GMP biosynthesis in Desulfitobacterium dichloroeliminans LMG P-21439

Class: Purine metabolism. Proteins placed by automatic annotation (unreviewed entries).

Sub-pathway: GMP from XMP (L-Gln route)
Step 1 of 1: GMP synthase (glutamine-hydrolyzing) (EC 6.3.5.2). Genes: guaA (Desdi_1196, L0F4D9)
  XMP + L-glutamine + ATP + H2O = GMP + L-glutamate + AMP + diphosphate + 2 H(+) [RHEA:11680]

Not placed at a step:
Other members. Genes: Desdi_3345 (L0FBZ0)
